CMP-3-deoxy-D-manno-octulosonate biosynthesis in Pseudomonas syringae pv. coryli

Class: Nucleotide-sugar biosynthesis. Proteins placed by automatic annotation (unreviewed entries).

Sub-pathway: CMP-3-deoxy-D-manno-octulosonate from 3-deoxy-D-manno-octulosonate and CTP
Step 1 of 1: 3-deoxy-manno-octulosonate cytidylyltransferase (EC 2.7.7.38). Genes: kdsB (ALO75_02193, A0A0P9R065)
  3-deoxy-alpha-D-manno-oct-2-ulosonate + CTP = CMP-3-deoxy-beta-D-manno-octulosonate + diphosphate [RHEA:23448]
